UMP biosynthesis via de novo pathway in Lupinus albus

Class: Pyrimidine metabolism. Proteins placed by automatic annotation (unreviewed entries).

Sub-pathway: (S)-dihydroorotate from bicarbonate
Step 1 of 3: carbamoyl-phosphate synthase (ammonia) (EC 6.3.4.16). Genes: Lalb_Chr22g0350161 (A0A6A4NDM9), Lalb_Chr24g0394441 (A0A6A5LE97), Lalb_Chr14g0374811 (A0A6A5NNU8)
  hydrogencarbonate + NH4(+) + 2 ATP = carbamoyl phosphate + 2 ADP + phosphate + 2 H(+) [RHEA:18029]
Step 2 of 3: aspartate carbamoyltransferase (EC 2.1.3.2). Genes: Lalb_Chr12g0209021 (A0A6A5M1A2)
  carbamoyl phosphate + L-aspartate = N-carbamoyl-L-aspartate + phosphate + H(+) [RHEA:20013]
Step 3 of 3: dihydroorotase (EC 3.5.2.3). Genes: Lalb_Chr03g0027211 (A0A6A5PJL9)
  (S)-dihydroorotate + H2O = N-carbamoyl-L-aspartate + H(+) [RHEA:24296]

Sub-pathway: orotate from (S)-dihydroorotate (quinone route)
Step 1 of 1: dihydroorotate dehydrogenase (quinone) (EC 1.3.5.2). Genes: Lalb_Chr02g0143631 (A0A6A5MYM3)
  (S)-dihydroorotate + a quinone = orotate + a quinol [RHEA:30187]

Sub-pathway: UMP from orotate
Step 2 of 2: orotidine-5'-phosphate decarboxylase (EC 4.1.1.23). Genes: Lalb_Chr04g0264051 (A0A6A4QQG9)
  orotidine 5'-phosphate + H(+) = UMP + CO2 [RHEA:11596]
Step 2 of 2: orotidine-5'-phosphate decarboxylase (EC 4.1.1.23); orotate phosphoribosyltransferase (EC 2.4.2.10). Genes: Lalb_Chr14g0366121 (A0A6A4PBH4), Lalb_Chr03g0032831 (A0A6A4QUL1)
  orotidine 5'-phosphate + H(+) = UMP + CO2 [RHEA:11596]
  orotidine 5'-phosphate + diphosphate = orotate + 5-phospho-alpha-D-ribose 1-diphosphate [RHEA:10380]

Not placed at a step:
Other members. Genes: Lalb_Chr09g0333161 (A0A6A4Q1Y5)
